A KEGG organism pathway
Organism: Candidatus Electrothrix laxa (Prokaryotes > Bacteria > Thermodesulfobacteriota > Electrothrix)
The steps and any description are KEGG's general ones. This genome's genes are matched to them by orthology.
Only part of this genome's gene assignments is listed here.

Reactions
Phenol => 4-Hydroxybenzoate. 4-Hydroxybenzoate <=> Phenol + CO2 (R01238, EC 4.1.1.61). Catalysed by flavin prenyltransferase: ubiX (KKHLCK_07770); 4-hydroxybenzoate decarboxylase subunit C: KKHLCK_14775.

The pathway described above: Aminobenzoate degradation - Candidatus Electrothrix laxa
KEGG pathway elax00627
Class: Metabolism > Xenobiotics biodegradation and metabolism
